# Amino acid metabolism > degradation > branched-chain amino acid > acyl-CoA dehydrogenase oxidation > ETF electron transfer flavoprotein heterodimer > subunit alpha

Organism: Secale cereale
Source: MapMan bin assignment (PLAZA 5.0)

Genes assigned to this bin (1):
- GWHGASIY037228

Identifier: 4.2.7.8.1.1
Parent bin: Amino acid metabolism > degradation > branched-chain amino acid > acyl-CoA dehydrogenase oxidation > ETF electron transfer flavoprotein heterodimer
